MapMan bin: RNA biosynthesis > transcriptional regulation > transcriptional repression > transcriptional co-repressor (AFP/NINJA)
Species: Setaria viridis
Database: MapMan bin assignment (PLAZA 5.0)
Identifier: 15.5.51.3
Parent bin: RNA biosynthesis > transcriptional regulation > transcriptional repression

Genes assigned to this bin (4):
LOC117835139, LOC117837108, LOC117843418, LOC117848776
